MapMan bin: Chromatin organisation > post-translational histone modification > histone methylation > lysine methylation > COMPASS histone trimethylation complex > component WDR5
Species: Solanum lycopersicum
Database: MapMan bin assignment (MapMan store resource 539)
Identifier: 12.3.1.1.1.3
Parent bin: Chromatin organisation > post-translational histone modification > histone methylation > lysine methylation > COMPASS histone trimethylation complex

Genes assigned to this bin (2):
- LOC101249316 (COMPASS-like H3K4 histone methylase component WDR5A)
- LOC101258184 (COMPASS-like H3K4 histone methylase component WDR5B)
